One subsystem of EMBL GEMs Chryseobacterium molle DSM 18016, a genome-scale metabolic model of Chryseobacterium molle DSM 18016: 3 reactions and 2 genes.
The model file names no subsystems; reactions are grouped by the subsystem or pathway that their identifiers have in BiGG, VMH, KEGG or MetaCyc, so a group may be only a fragment of its pathway.

reaction | equation | compartment | EC | gene rule | PMID
Adenosine 5'-phosphosulfate reductase; | Adenosine 5'-phosphosulfate + Reduced thioredoxin => AMP + 2 H+ + Sulfite + Oxidized thioredoxin | cytosol | 1.8.4.10 | WP_072998599.1 | -
FMNH2 dependent monooxygenase | Reduced FMN + O2 + Taurine => Aminoacetaldehyde + FMN + H+ + H2O + Sulfite | cytosol | - | - | -
Aminoacetaldehyde oxidation | Aminoacetaldehyde + H2O + Nicotinamide adenine dinucleotide => Glycine + 2 H+ + Nicotinamide adenine dinucleotide - reduced | cytosol | - | WP_072997799.1 | -

Genes: WP_072997799.1, WP_072998599.1

Subsystem: Sulfur metabolism